# Bacillus sp. A17A.1

Carbohydrate-active enzymes of this genome, by CAZy family (locus or protein name [GenBank protein]).
Taxonomy ID: 2724157
Lineage: cellular organisms; Bacteria; Bacillati; Bacillota; Bacilli; Caryophanales; Bacillaceae; Bacillus; Bacillus cereus group; unclassified Bacillus cereus group
Glycoside Hydrolases (GH) in 22 proteins; GlycosylTransferases (GT) in 31 proteins; Carbohydrate Esterases (CE) in 8 proteins; Carbohydrate-Binding Modules (CBM) in 11 proteins

GH4 (1): HFP66_12235 (CelF) [XKK35996.1]
GH13 (5): HFP66_17180 (TreC) [XKK32277.1]; HFP66_16095 [XKK32097.1]; HFP66_19975 [XKK32732.1]; HFP66_06100 (MalL) [XKK34978.1]; HFP66_03245 (AmyS) [XKK34577.1]
GH18+CBM2 (1): HFP66_16170 [XKK32111.1]
GH18+CBM5 (1): HFP66_31100 [XKK34078.1]
GH23 (3): HFP66_22775 [XKK33162.1]; HFP66_01210 [XKK34372.1]; HFP66_26545 [XKK33612.1]
GH25 (3): HFP66_25565 [XKK33522.1]; HFP66_15860 [XKK36576.1]; HFP66_28450 [XKK33811.1]
GH73 (2): HFP66_18475 [XKK32477.1]; HFP66_26655 [XKK33627.1]
GH170 (3): HFP66_18085 [XKK32410.1]; HFP66_18055 [XKK32404.1]; HFP66_18240 [XKK32437.1]
GT1 (4): HFP66_27880 (fragment) [XKK33746.1]; HFP66_24560 [XKK33415.1]; HFP66_27885 (fragment) [XKK33747.1]; HFP66_28330 [XKK33793.1]
GT2 (6): HFP66_13360 [XKK36199.1]; HFP66_13375 [XKK36202.1]; HFP66_20280 [XKK32780.1]; HFP66_12380 [XKK36019.1]; HFP66_22135 [XKK33057.1]; HFP66_13345 [XKK36197.1]
GT2+GT2 (1): HFP66_16460 [XKK32165.1]
GT4 (6): HFP66_12560 [XKK36052.1]; HFP66_22140 [XKK33058.1]; HFP66_12555 [XKK36051.1]; HFP66_13315 [XKK36191.1]; HFP66_12545 [XKK36049.1]; HFP66_21855 (BshA) [XKK33016.1]
GT5 (1): HFP66_10550 (GlgA) [XKK35734.1]
GT26 (2): HFP66_13310 [XKK36190.1]; HFP66_28680 [XKK33842.1]
GT28 (2): HFP66_16495 [XKK32169.1]; HFP66_04760 [XKK34763.1]
GT35 (1): HFP66_10545 (GlgP) [XKK35733.1]
GT51 (2): HFP66_13090 [XKK36148.1]; HFP66_16740 [XKK32197.1]
GT119 (5): HFP66_06835 [XKK35096.1]; HFP66_05755 [XKK34922.1]; HFP66_19420 [XKK32638.1]; HFP66_20275 [XKK32779.1]; HFP66_05565 (SpovE) [XKK34890.1]
GTnc (1): HFP66_03410 (PseG) [XKK34601.1]
CE4 (8): HFP66_16365 (PdaA) [XKK32146.1]; HFP66_14550 (PdaB) [XKK36390.1]; HFP66_00220 [XKK34217.1]; HFP66_12210 [XKK35991.1]; HFP66_05035 [XKK34799.1]; HFP66_04050 (PdaB) [XKK34686.1]; HFP66_23345 [XKK33249.1]; HFP66_24005 [XKK33345.1]
CBM34+GH13 (1): HFP66_06095 [XKK34977.1]
CBM48+GH13 (1): HFP66_10565 (GlgB) [XKK35737.1]
CBM50 (4): HFP66_21610 [XKK32983.1]; HFP66_21575 [XKK32978.1]; HFP66_08420 (SpoviD) [XKK35366.1]; HFP66_08180 (ExsA) [XKK35325.1]
CBM68+CBM48+GH13 (1): HFP66_09665 (PulA) [XKK35575.1]
CBM92 (1): HFP66_03530 [XKK34609.1]